Organism: Enterocloster clostridioformis. Proteins placed by automatic annotation (unreviewed entries).

Sub-pathway: (S)-malate from fumarate
Step 1 of 1: fumarate hydratase (EC 4.2.1.2). Genes: fumC (NCTC11224_03848, A0A174T9V7)
  (S)-malate = fumarate + H2O [RHEA:12460]

Sub-pathway: isocitrate from oxaloacetate
Step 1 of 2: citrate synthase (unknown stereospecificity) (EC 2.3.3.16); citrate (Si)-synthase (EC 2.3.3.1). Genes: citZ (NCTC11224_05193, A0A174R2B2), prpC (NCTC11224_05527, A0A2X2US38)
  oxaloacetate + acetyl-CoA + H2O = citrate + CoA + H(+) [RHEA:16845]

Pathway: tricarboxylic acid cycle (carbohydrate metabolism) in Enterocloster clostridioformis.
